Organism: Tetrasphaera HKS02, genome GCF_009707485.1 (Actinomycetota); 1 of 27 orthologous groups of one pathway present.

- GspO, Type II secretion system/type IV prepilin peptidase GspO/PulO/PilD (COG1989): GKE56_RS03410 (WP_154683357.1, 223 aa)
Not found in this genome: EpsS (COG6003), FimT (COG4970), GspC (COG3031), GspD (COG1450), GspE (COG2804), GspF (COG1459), GspL (COG4972), GspM (COG3166), GspN (COG6001), GspO (COG2165), GspS (COG6002), ComE (COG4796), PulJ (COG4795), PilO (COG3167), FimV (COG3170), PilA (COG4969), PilE (COG4968), PilF (COG3063), PilJ (COG6004), PilT (COG2805), PilV (COG4967), PilW (COG4966), PilX (COG4726), PilY1 (COG3419), PilX2 (COG6006), PilY2 (COG6005)

Pathway or system: Type II secretion/Type IV pili.
